zeaxanthin biosynthesis

Organism: Helianthus annuus
Source: SunflowerCyc enzyme list, placed on PMN pathways by enzyme name (computationally predicted pathway/genome database)

Reaction steps:
1. β-carotene + dioxygen + 2 reduced ferredoxin [iron-sulfur] cluster + 2 H+ => β-cryptoxanthin + H2O + 2 oxidized ferredoxin [iron-sulfur] cluster (EC 1.14.99.-; RXN-8025)
   enzyme: Beta-carotene 3-hydroxylase, encoded by HanXRQChr15g0494071
2. β-cryptoxanthin + dioxygen + 2 reduced ferredoxin [iron-sulfur] cluster + 2 H+ => zeaxanthin + H2O + 2 oxidized ferredoxin [iron-sulfur] cluster (EC 1.14.99.-; RXN-8026)
   no enzyme is linked to this step in the database

Genes (1): HanXRQChr15g0494071

Identifier: PWY-5944
Pathway class: C40 Carotenoid Biosynthesis
Part of: superpathway of carotenoid biosynthesis in plants
Linked pathways: β-carotene -> β-carotene biosynthesis
Evidence in the reference record: computational

Summary (from the reference record of this pathway):
General information: Carotenoids with cyclic ends are integral constituents of plants, algae and cyanobacteria photosynthetic reaction centers. Animals, including humans, cannot synthesize carotenoids, although they are an essential source of retinoids and vitamin A. These isoprenoids pigments are lipid-soluble and are involved in a variety of functions including: protection against photooxidative stress through energy-dissipation of excess light absorbed by the antenna pigments; light-harvest for photosynthesis; the prominent lutein, as well as zeaxanthin, are involved in the reduction of cataract and macular degeneration; others are exploited as coloring agents in flowers and fruits to attract pollinators (and in industry as food colorant) and agents of seed dispersal; finally they are precursors for the plant growth hormone abscisic acid and vitamin A (for a succinct review of the applications of carotenoids, see [PMID 15012246]). Carotenoids are C40 isoprenoids which consist of eight isoprene units and can be divided in two major groups: carotene and xanthophylls. Carotenes are linear or cyclized hydrocarbons such as lycopene, α-carotene and β-carotene. Xanthophylls are oxygenated derivatives (epoxy, keto or hydroxyl groups) of carotenes; for example: lutein, zeaxanthin. The carotenoid composition varies from species to species; the concentration and composition of xanthophylls are affected by light intensity and the accumulation of specific carotenoids in fruit and flower chromoplasts is a highly, developmentally regulated process [PMID 12232210, 8485401]. Important carotenoids variations are observed during fruit ripening (for review, see [PMID 10205893]). Higher plant chloroplasts typically accumulate lutein, β-carotene, violaxanthin and neoxanthin in the thylakoid membrane-bound photosystems [PMID 1885603]. β-Carotene is generally found in the reaction center where it plays a critical photoprotective role by quenching triplet chlorophyll and singlet oxygen, and can undergo rapid degradation during photooxidation. Adjacent to the reaction centers, in the core complex proteins, β-carotene and lutein can be found [PMID 1885603, 8444169]. Finally, the surrounding antenna complexes contain xanthophylls (lutein, violaxanthin and neoxanthin) [PMID 1885603, 8444169]. In the chromoplasts of ripening fruits and flower petals, and in the chloroplasts of senescing leaves, the carotenoids are found in membranes or in oil bodies or other structures within the stroma. This pathway: Carotenes are oxygenated in various ways (hydroxylation, epoxydation, de-epoxidation) to form xanthophylls which comprise most of the carotenoid pigments in the thylakoid membranes. Hydroxylations play an important role in the oxygenation of carotenes and are catalyzed by hydroxylases acting specifically onto β or ε rings. It has been postulated that the regulation of ε-cyclase, possibly through control of gene expression, determines xanthophylls composition in leaves and other plant tissues, since its products (δ-carotene) is destined to the α-carotene branch [PMID 10205893]. Zeaxanthin is one of the most common carotenoid alcohols found in nature. It is the pigment that gives corn, saffron, and many other plants their characteristic color. Zeaxanthin breaks down to form picrocrocin and safranal, which are responsible for the taste and aroma of saffron.
